Cofactor and Prosthetic Group Biosynthesis in Prauserella marina DSM 45268
Subsystem of EMBL GEMs Prauserella marina DSM 45268, a genome-scale metabolic model of Prauserella marina DSM 45268. It holds 125 reactions and 122 genes.
The model file names no subsystems; reactions are grouped by the subsystem or pathway that their identifiers have in BiGG, VMH, KEGG or MetaCyc, so a group may be only a fragment of its pathway.

reaction | equation | compartment | EC | gene rule | PMID
ADCS: 4-amino-4-deoxychorismate synthase | Chorismate + L-Glutamine → 4-amino-4-deoxychorismate + L-Glutamate | cytosol | 2.6.1.85 | WP_091806457.1 and WP_091809439.1 | -
ADCL: 4-aminobenzoate synthase | 4-amino-4-deoxychorismate → 4-Aminobenzoate + H+ + Pyruvate | cytosol | 4.1.3.38 | WP_091805755.1 or WP_091808022.1 | -
DHPS2: Dihydropteroate synthase | 4-Aminobenzoate + 6-hydroxymethyl-dihydropterin pyrophosphate → Dihydropteroate + Diphosphate | cytosol | 2.5.1.15 | WP_091803847.1 or WP_091807941.1 or WP_091809041.1 | -
DHFS: Dihydrofolate synthase | ATP + Dihydropteroate + L-Glutamate → ADP + 7,8-Dihydrofolate + H+ + Phosphate | cytosol | 6.3.2.17 | WP_091798482.1 | -
DHFR: Dihydrofolate reductase | 7,8-Dihydrofolate + H+ + Nicotinamide adenine dinucleotide phosphate - reduced ⇌ Nicotinamide adenine dinucleotide phosphate + 5,6,7,8-Tetrahydrofolate | cytosol | 1.5.1.3 | - | -
DXPS: 1-deoxy-D-xylulose 5-phosphate synthase | Glyceraldehyde 3-phosphate + H+ + Pyruvate → CO2 + 1-deoxy-D-xylulose 5-phosphate | cytosol | 2.2.1.7 | WP_091796094.1 | -
DXPRIi: 1-deoxy-D-xylulose reductoisomerase | 1-deoxy-D-xylulose 5-phosphate + H+ + Nicotinamide adenine dinucleotide phosphate - reduced → 2-C-methyl-D-erythritol 4-phosphate + Nicotinamide adenine dinucleotide phosphate | cytosol | 1.1.1.267 | WP_091800120.1 | -
MEPCT: 2-C-methyl-D-erythritol 4-phosphate cytidylyltransferase | 2-C-methyl-D-erythritol 4-phosphate + CTP + H+ → 4-(cytidine 5'-diphospho)-2-C-methyl-D-erythritol + Diphosphate | cytosol | 2.7.7.60 | WP_091800340.1 or WP_091803061.1 | -
CDPMEK: 4-(cytidine 5'-diphospho)-2-C-methyl-D-erythritol kinase | 4-(cytidine 5'-diphospho)-2-C-methyl-D-erythritol + ATP → 2-phospho-4-(cytidine 5'-diphospho)-2-C-methyl-D-erythritol + ADP + H+ | cytosol | 2.7.1.148 | WP_091809077.1 | -
MECDPS: 2-C-methyl-D-erythritol 2,4-cyclodiphosphate synthase | 2-phospho-4-(cytidine 5'-diphospho)-2-C-methyl-D-erythritol → 2-C-methyl-D-erythritol 2,4-cyclodiphosphate + CMP | cytosol | 4.6.1.12 | WP_091803058.1 | -
MECDPDH2: 2C-methyl-D-erythritol 2,4 cyclodiphosphate dehydratase | 2-C-methyl-D-erythritol 2,4-cyclodiphosphate + Nicotinamide adenine dinucleotide - reduced → 1-hydroxy-2-methyl-2-(E)-butenyl 4-diphosphate + H2O + Nicotinamide adenine dinucleotide | cytosol | - | WP_091800125.1 | -
DMPPS: 1-hydroxy-2-methyl-2-(E)-butenyl 4-diphosphate reductase (dmpp) | H+ + 1-hydroxy-2-methyl-2-(E)-butenyl 4-diphosphate + Nicotinamide adenine dinucleotide - reduced → Dimethylallyl diphosphate + H2O + Nicotinamide adenine dinucleotide | cytosol | 1.17.1.2 | WP_091798103.1 or WP_091809220.1 or WP_091809764.1 | -
DMATT: Dimethylallyltranstransferase | Dimethylallyl diphosphate + Isopentenyl diphosphate → Geranyl diphosphate + Diphosphate | cytosol | 2.5.1.1 | WP_091798097.1 | -
GRTT: Geranyltranstransferase | Geranyl diphosphate + Isopentenyl diphosphate → Farnesyl diphosphate + Diphosphate | cytosol | 2.5.1.10 | WP_091807373.1 or WP_091809193.1 | -
OCTDPS: Octaprenyl pyrophosphate synthase | Farnesyl diphosphate + 5 Isopentenyl diphosphate → All-trans-Octaprenyl diphosphate + 5 Diphosphate | cytosol | 2.5.1.90 | WP_091801894.1 | -
DHNAOT: 1,4-dihydroxy-2-naphthoate octaprenyltransferase | 1,4-Dihydroxy-2-naphthoate + All-trans-Octaprenyl diphosphate → 2-Demethylmenaquinone 8 + CO2 + H+ + Diphosphate | cytosol | - | WP_091801838.1 | -
AMMQT8_2: S-adenosylmethione:2-demethylmenaquinone methyltransferase | 2-Demethylmenaquinone 8 + S-Adenosyl-L-methionine → S-Adenosyl-L-homocysteine + H+ + Menaquinone 8 | cytosol | - | WP_091807063.1 | -
IPDDI: Isopentenyl-diphosphate D-isomerase | Isopentenyl diphosphate ⇌ Dimethylallyl diphosphate | cytosol | 5.3.3.2 | WP_091805340.1 | -
IPDPS: 1-hydroxy-2-methyl-2-(E)-butenyl 4-diphosphate reductase (ipdp) | H+ + 1-hydroxy-2-methyl-2-(E)-butenyl 4-diphosphate + Nicotinamide adenine dinucleotide - reduced → H2O + Isopentenyl diphosphate + Nicotinamide adenine dinucleotide | cytosol | 1.17.1.2 | WP_091798103.1 or WP_091809220.1 or WP_091809764.1 | -
PDX5PS: Pyridoxine 5'-phosphate synthase | 1-deoxy-D-xylulose 5-phosphate + Nicotinamide adenine dinucleotide + O-Phospho-4-hydroxy-L-threonine → CO2 + H+ + 2 H2O + Nicotinamide adenine dinucleotide - reduced + Pyridoxine 5'-phosphate + Phosphate | cytosol | - | WP_091806970.1 | -
PDX5POi: Pyridoxine 5'-phosphate oxidase | O2 + Pyridoxine 5'-phosphate → Hydrogen peroxide + Pyridoxal 5'-phosphate | cytosol | 1.4.3.5 | WP_091803970.1 or WP_091806432.1 | -
ALATA_D2: D-alanine transaminase | D-Alanine + Pyridoxal 5'-phosphate → Pyridoxamine 5'-phosphate + Pyruvate | cytosol | - | WP_091802927.1 | -
HYPOE: Hypothetical enyme | H2O + Pyridoxamine 5'-phosphate → Phosphate + Pyridoxamine | cytosol | 3.1.3.74 | WP_091803388.1 | -
PYAM5PO: Pyridoxamine 5'-phosphate oxidase | H2O + O2 + Pyridoxamine 5'-phosphate → Hydrogen peroxide + Ammonium + Pyridoxal 5'-phosphate | cytosol | 1.4.3.5 | WP_091803970.1 | -
ALATA_L2: Alanine transaminase | L-Alanine + Pyridoxal 5'-phosphate → Pyridoxamine 5'-phosphate + Pyruvate | cytosol | - | WP_091802927.1 | -
PYDXPP: Pyridoxal 5-phosphate phosphatase | H2O + Pyridoxal 5'-phosphate → Phosphate + Pyridoxal | cytosol | 3.1.3.74 | WP_091801226.1 or WP_091803388.1 | -
PYDXK: Pyridoxal kinase | ATP + Pyridoxal → ADP + H+ + Pyridoxal 5'-phosphate | cytosol | 2.7.1.35 | - | -
PDXPP: Pyridoxine 5-phosphate phosphatase | H2O + Pyridoxine 5'-phosphate → Phosphate + Pyridoxine | cytosol | 3.1.3.74 | WP_091803388.1 | -
THZPSN: Thiazole phosphate synthesis | ATP + L-Cysteine + 1-deoxy-D-xylulose 5-phosphate + L-Tyrosine → 4-Methyl-5-(2-phosphoethyl)-thiazole + L-Alanine + AMP + CO2 + H+ + H2O + Diphosphate + 4-Hydroxy-benzyl alcohol | cytosol | - | WP_091803246.1 or WP_091803251.1 | -
TMPPP: Thiamine-phosphate diphosphorylase | 2-Methyl-4-amino-5-hydroxymethylpyrimidine diphosphate + 4-Methyl-5-(2-phosphoethyl)-thiazole + H+ → Diphosphate + Thiamin monophosphate | cytosol | 2.5.1.3 | WP_091803243.1 | -
TMPK: Thiamine-phosphate kinase | ATP + Thiamin monophosphate → ADP + Thiamine diphosphate | cytosol | 2.7.4.16 | WP_091799775.1 | -
OXGDC2: 2-oxoglutarate decarboxylase | 2-Oxoglutarate + H+ + Thiamine diphosphate → CO2 + Succinate semialdehyde-thiamin diphosphate anion | cytosol | 4.1.1.71 | WP_091801845.1 | -
SHCHCS2: 2-succinyl-6-hydroxy-2,4-cyclohexadiene 1-carboxylate synthase | Isochorismate + Succinate semialdehyde-thiamin diphosphate anion → 2-Succinyl-6-hydroxy-2,4-cyclohexadiene-1-carboxylate + Pyruvate + Thiamine diphosphate | cytosol | - | WP_091801845.1 | -
SUCBZS: O-succinylbenzoate-CoA synthase | 2-Succinyl-6-hydroxy-2,4-cyclohexadiene-1-carboxylate → H2O + O-Succinylbenzoate | cytosol | 4.2.1.113 | WP_091795712.1 or WP_091803307.1 | -
SUCBZL: O-succinylbenzoate-CoA ligase | ATP + Coenzyme A + O-Succinylbenzoate → AMP + Diphosphate + O-Succinylbenzoyl-CoA | cytosol | 6.2.1.26 | WP_091795968.1 or WP_091801842.1 | -
NPHS: Naphthoate synthase | O-Succinylbenzoyl-CoA → Coenzyme A + 1,4-Dihydroxy-2-naphthoate | cytosol | 4.1.3.36 | WP_091802522.1 | -
GLUCYS: Gamma-glutamylcysteine synthetase | ATP + L-Cysteine + L-Glutamate → ADP + Gamma-L-Glutamyl-L-cysteine + H+ + Phosphate | cytosol | 6.3.2.2 | WP_091805365.1 | -
GTHS: Glutathione synthetase | ATP + Gamma-L-Glutamyl-L-cysteine + Glycine → ADP + Reduced glutathione + H+ + Phosphate | cytosol | 6.3.2.3 | - | -
GTHOr: Glutathione oxidoreductase | Oxidized glutathione + H+ + Nicotinamide adenine dinucleotide phosphate - reduced ⇌ 2 Reduced glutathione + Nicotinamide adenine dinucleotide phosphate | cytosol | 1.8.1.7 | WP_091800151.1 | -
GLUTRS: Glutamyl-tRNA synthetase | ATP + L-Glutamate + TRNA (Glu) → AMP + L-Glutamyl-tRNA(Glu) + Diphosphate | cytosol | 6.1.1.24 | - | -
GLUTRR: Glutamyl-tRNA reductase | L-Glutamyl-tRNA(Glu) + H+ + Nicotinamide adenine dinucleotide phosphate - reduced → L-Glutamate 1-semialdehyde + Nicotinamide adenine dinucleotide phosphate + TRNA (Glu) | cytosol | 1.2.1.70 | WP_091801792.1 | -
G1SAT: Glutamate-1-semialdehyde aminotransferase | L-Glutamate 1-semialdehyde ⇌ 5-Amino-4-oxopentanoate | cytosol | 5.4.3.8 | WP_091797616.1 or WP_091801811.1 or WP_091801926.1 or WP_091807685.1 | -
PPBNGS: Porphobilinogen synthase | 2 5-Amino-4-oxopentanoate → H+ + 2 H2O + Porphobilinogen | cytosol | 4.2.1.24 | WP_091801802.1 | -
HMBS: Hydroxymethylbilane synthase | H2O + 4 Porphobilinogen → Hydroxymethylbilane + 4 Ammonium | cytosol | 4.3.1.8 | WP_091801795.1 | -
UPP3S: Uroporphyrinogen-III synthase | Hydroxymethylbilane → H2O + Uroporphyrinogen III | cytosol | 4.2.1.75 | WP_091801797.1 or WP_091810334.1 | -
UPP3MT: Uroporphyrinogen methyltransferase | 2 S-Adenosyl-L-methionine + Uroporphyrinogen III → 2 S-Adenosyl-L-homocysteine + Dihydrosirohydrochlorin + H+ | cytosol | 2.1.1.107 | WP_091808582.1 | -
SHCHD2: Sirohydrochlorin dehydrogenase (NAD) | Dihydrosirohydrochlorin + Nicotinamide adenine dinucleotide → H+ + Nicotinamide adenine dinucleotide - reduced + Sirohydrochlorin | cytosol | 1.3.1.76 | WP_091808582.1 | -
SHCHF: Sirohydrochlorin ferrochelatase | Fe2+ + Sirohydrochlorin → 3 H+ + Siroheme | cytosol | 4.99.1.4 | WP_091808582.1 | -
SHCHD3 | Dihydrosirohydrochlorin + Nicotinamide adenine dinucleotide → H+ + Nicotinamide adenine dinucleotide - reduced + Sirohydrochlorin 2 | cytosol | - | WP_091808582.1 | -
UPPDC1: Uroporphyrinogen decarboxylase (uroporphyrinogen III) | 4 H+ + Uroporphyrinogen III → 4 CO2 + Coproporphyrinogen III | cytosol | 4.1.1.37 | WP_091798707.1 | -
CPPPGO: Coproporphyrinogen oxidase (O2 required) | Coproporphyrinogen III + 2 H+ + O2 → 2 CO2 + 2 H2O + Protoporphyrinogen IX | cytosol | 1.3.3.3 | WP_091795011.1 | -
PPPGO: Protoporphyrinogen oxidase (aerobic) | 1.5 O2 + Protoporphyrinogen IX → 3 H2O + Protoporphyrin | cytosol | 1.3.3.4 | WP_091796114.1 or WP_091806814.1 | -
FCLT: Ferrochelatase | Fe2+ + Protoporphyrin → 2 H+ + Protoheme | cytosol | 4.99.1.1 | WP_091805097.1 | -
OHPBAT: O-Phospho-4-hydroxy-L-threonine:2-oxoglutarate aminotransferase | L-Glutamate + 2-Oxo-3-hydroxy-4-phosphobutanoate ⇌ 2-Oxoglutarate + O-Phospho-4-hydroxy-L-threonine | cytosol | 2.6.1.52 | WP_091803463.1 | -
4HTHRS: 4-Hydroxy-L-threonine synthase | H2O + O-Phospho-4-hydroxy-L-threonine → 4-Hydroxy-L-threonine + Phosphate | cytosol | 4.2.3.1 | WP_091806785.1 | -
4HTHRK: 4-Hydroxy-L-threonine kinase | 4-Hydroxy-L-threonine + ATP → ADP + H+ + O-Phospho-4-hydroxy-L-threonine | cytosol | 2.7.1 | - | -
AMMQLT8: S-adenosylmethione:2-demthylmenaquinole methyltransferase (menaquinone 8) | 2-Demethylmenaquinol 8 + S-Adenosyl-L-methionine → S-Adenosyl-L-homocysteine + H+ + Menaquinol 8 | cytosol | 2.1.1.163 | WP_091807063.1 | -
ASP1DC: Aspartate 1-decarboxylase | L-Aspartate + H+ → Beta-Alanine + CO2 | cytosol | 4.1.1.15 | WP_091802966.1 or WP_091809049.1 | -
PANTS: Pantothenate synthase | Beta-Alanine + ATP + (R)-Pantoate → AMP + H+ + (R)-Pantothenate + Diphosphate | cytosol | 6.3.2.1 | WP_091802964.1 | -
PNTK: Pantothenate kinase | ATP + (R)-Pantothenate → D-4'-Phosphopantothenate + ADP + H+ | cytosol | 2.7.1.33 | WP_091801159.1 or WP_091802969.1 | -
PPNCL2: Phosphopantothenate-cysteine ligase | D-4'-Phosphopantothenate + CTP + L-Cysteine → N-((R)-4-Phosphopantothenoyl)-L-cysteine + CMP + H+ + Diphosphate | cytosol | 6.3.2.5 | WP_091808108.1 or WP_091808483.1 | -
PPCDC: Phosphopantothenoylcysteine decarboxylase | N-((R)-4-Phosphopantothenoyl)-L-cysteine + H+ → CO2 + Pantetheine 4'-phosphate | cytosol | 4.1.1.36 | WP_091808108.1 or WP_091808483.1 | -
PTPATi: Pantetheine-phosphate adenylyltransferase | ATP + H+ + Pantetheine 4'-phosphate → Dephospho-CoA + Diphosphate | cytosol | 2.7.7.3 | WP_091799856.1 | -
DPCOAK: Dephospho-CoA kinase | ATP + Dephospho-CoA → ADP + Coenzyme A + H+ | cytosol | 2.7.1.24 | WP_091809766.1 | -
ASPO5: L-aspartate oxidase | L-Aspartate + Fumarate → H+ + Iminoaspartate + Succinate | cytosol | 1.5.99 | WP_091800573.1 | -
QULNS: Quinolinate synthase | Dihydroxyacetone phosphate + Iminoaspartate → 2 H2O + Phosphate + Quinolinate | cytosol | 2.5.1.72 | WP_091800570.1 | -
NNDPR: Nicotinate-nucleotide diphosphorylase (carboxylating) | 2 H+ + 5-Phospho-alpha-D-ribose 1-diphosphate + Quinolinate → CO2 + Nicotinate D-ribonucleotide + Diphosphate | cytosol | 2.4.2.19 | WP_091800928.1 | -
BTS2: Biotin synthase (ala-L producing) | L-Cysteine + Dethiobiotin → L-Alanine + Biotin + 2 H+ | cytosol | - | WP_091800558.1 | -
BTS3r: Biotin synthase | Dethiobiotin + 2 Sulfur ⇌ Biotin + Hydrogen sulfide | cytosol | 2.8.1.6 | WP_091800558.1 | -
CBIAT: Cobinamide adenyltransferase | ATP + Cobinamide + H+ ⇌ Adenosyl cobinamide + Inorganic triphosphate | cytosol | 2.5.1.17 | WP_091799600.1 | -
CBLAT: Cob(I)alamin adenosyltransferase | ATP + Cob(I)alamin + H+ ⇌ Adenosylcobalamin + Inorganic triphosphate | cytosol | 2.5.1.17 | WP_091799600.1 | -
CBIAT_DELETE: Cobinamide adenyltransferase | ATP + Cobinamide + H2O → Adenosyl cobinamide + Phosphate + Diphosphate | cytosol | - | - | -
CBLAT_DELETE: Cob(I)alamin adenosyltransferase | ATP + Cob(I)alamin + H2O → Adenosylcobalamin + Phosphate + Diphosphate | cytosol | 2.5.1.17 | - | -
CHRPL: Chorismate pyruvate lyase | Chorismate → 4-Hydroxybenzoate + Pyruvate | cytosol | 4.1.3.40 | - | -
CPMPS: Cyclic pyranopterin monophosphate synthase | GTP + H2O → Cyclic pyranopterin monophosphate + Diphosphate | cytosol | 4.1.99.18 | (WP_091799555.1 and WP_091803363.1) or (WP_091803363.1 and WP_091803934.1) | -
MPTS: Molybdopterin synthase | Cyclic pyranopterin monophosphate + Cu2+ + 2 MoaD Protein with thiocarboxylate → 5 H+ + 2 MoaD Protein with carboxylate + Molybdopterin | cytosol | - | - | -
MPTSS: Molybdopterin synthase sulfurylase | ATP + H+ + MoaD Protein with carboxylate → MoaD Protein with bound AMP + Diphosphate | cytosol | - | - | -
MOADSUx: MoaD sulfuration (nadh, assumed) | IscS with bound sulfur + MoaD Protein with bound AMP + Nicotinamide adenine dinucleotide - reduced → AMP + IscS sulfur acceptor protein + MoaD Protein with thiocarboxylate + Nicotinamide adenine dinucleotide | cytosol | - | - | -
ICYSDS: ISC Cysteine desulfuration | L-Cysteine + IscS sulfur acceptor protein → L-Alanine + IscS with bound sulfur | cytosol | - | WP_091799643.1 | -
MPTAT: Molybdopterin adenylyltransferase | ATP + H+ + Molybdopterin → Adenylated molybdopterin + Diphosphate | cytosol | 2.7.7.75 | WP_091803366.1 | -
BMOCOS: Bis-molybdenum cofactor synthase | Molybdenum cofactor + Adenylated molybdopterin → AMP + Bis-molybdenum cofactor + Cu2+ | cytosol | - | WP_091803919.1 | -
BMOGDS1: Bis-molybdopterin guanine dinucleotide synthase (single GDP) | Bis-molybdenum cofactor + GTP + H+ → Bis-molybdopterin mono-guanine dinucleotide + Diphosphate | cytosol | - | WP_091805129.1 | -
BMOGDS2: Bis-molybdopterin guanine dinucleotide synthase | Bis-molybdopterin mono-guanine dinucleotide + GTP + H+ → Bis-molybdopterin guanine dinucleotide + Diphosphate | cytosol | - | WP_091805129.1 | -
MOCOS: Molybdenum cofactor synthase | 2 H+ + Molybdate + Adenylated molybdopterin → AMP + Cu2+ + H2O + Molybdenum cofactor | cytosol | - | WP_091803919.1 | -
DB4PS: 3,4-Dihydroxy-2-butanone-4-phosphate synthase | D-Ribulose 5-phosphate → 3,4-dihydroxy-2-butanone 4-phosphate + Formate + H+ | cytosol | 4.1.99.12 | - | -
RBFSa: Riboflavin synthase | 4-(1-D-Ribitylamino)-5-aminouracil + 3,4-dihydroxy-2-butanone 4-phosphate → 6,7-Dimethyl-8-(1-D-ribityl)lumazine + 2 H2O + Phosphate | cytosol | 2.5.1.78 | WP_091808109.1 and WP_091808112.1 | -
RBFSb: Riboflavin synthase | 2 6,7-Dimethyl-8-(1-D-ribityl)lumazine → 4-(1-D-Ribitylamino)-5-aminouracil + Riboflavin | cytosol | 2.5.1.9 | WP_091808109.1 and WP_091808112.1 | -
RBFK: Riboflavin kinase | ATP + Riboflavin → ADP + FMN + H+ | cytosol | 2.7.1.26 | WP_091795675.1 or WP_091806214.1 | -
FMNAT: FMN adenylyltransferase | ATP + FMN + H+ → Flavin adenine dinucleotide oxidized + Diphosphate | cytosol | 2.7.7.2 | WP_091795675.1 | -
FMNRx: FMN reductase | FMN + H+ + Nicotinamide adenine dinucleotide - reduced → Reduced FMN + Nicotinamide adenine dinucleotide | cytosol | 1.5.1.42 | WP_091797983.1 or WP_091803737.1 or WP_091805973.1 or WP_091809920.1 | -
FMNRx2: FMN reductase | FMN + H+ + Nicotinamide adenine dinucleotide phosphate - reduced → Reduced FMN + Nicotinamide adenine dinucleotide phosphate | cytosol | 1.5.1.39 | WP_091797983.1 or WP_091803737.1 or WP_091805973.1 | -
E4PD: Erythrose 4-phosphate dehydrogenase | D-Erythrose 4-phosphate + H2O + Nicotinamide adenine dinucleotide ⇌ 4-Phospho-D-erythronate + 2 H+ + Nicotinamide adenine dinucleotide - reduced | cytosol | 1.2.1.72 | - | -
PERD: Erythronate 4-phosphate (4per) dehydrogenase | 4-Phospho-D-erythronate + Nicotinamide adenine dinucleotide ⇌ H+ + Nicotinamide adenine dinucleotide - reduced + 2-Oxo-3-hydroxy-4-phosphobutanoate | cytosol | 1.1.1.290 | - | -
FADRx: FAD reductase | Flavin adenine dinucleotide oxidized + H+ + Nicotinamide adenine dinucleotide - reduced → Flavin adenine dinucleotide reduced + Nicotinamide adenine dinucleotide | cytosol | 1.5.1.45 | WP_091798972.1 or WP_091805973.1 | -
FE3Ri: Fe(III) reduction | Flavin adenine dinucleotide reduced + 2 Fe3+ → Flavin adenine dinucleotide oxidized + 2 Fe2+ + 2 H+ | cytosol | - | WP_091805973.1 | -
GDPDPK: GDP diphosphokinase | ATP + GDP → AMP + H+ + Guanosine 3',5'-bis(diphosphate) | cytosol | 2.7.6.5 | - | -
PPGPPDP: Guanosine-3',5'-bis(diphosphate) 3'-diphosphatase | H2O + Guanosine 3',5'-bis(diphosphate) → GDP + Diphosphate | cytosol | 3.1.7.2 | WP_091809102.1 | -
GTPCI: GTP cyclohydrolase I | GTP + H2O → 2-Amino-4-hydroxy-6-(erythro-1,2,3-trihydroxypropyl)dihydropteridine triphosphate + Formate + H+ | cytosol | 3.5.4.16 | WP_091803844.1 | -
DNTPPA: Dihydroneopterin triphosphate pyrophosphatase | 2-Amino-4-hydroxy-6-(erythro-1,2,3-trihydroxypropyl)dihydropteridine triphosphate + H2O → Dihydroneopterin monophosphate + H+ + Diphosphate | cytosol | 3.6.1.67 | WP_091797310.1 or WP_091798437.1 or WP_091798683.1 or WP_091800786.1 or WP_091803592.1 or WP_091809981.1 | -
DNMPPA: Dihydroneopterin monophosphate dephosphorylase | Dihydroneopterin monophosphate + H2O → Dihydroneopterin + Phosphate | cytosol | 3.6.1.- | WP_091795816.1 or WP_091797310.1 or WP_091798437.1 or WP_091803592.1 | -
DHNPA2r: Dihydroneopterin aldolase reversible | Dihydroneopterin ⇌ 6-hydroxymethyl dihydropterin + Glycolaldehyde | cytosol | 4.1.2.25 | WP_091802948.1 | -
HPPK2: 6-hydroxymethyl-dihydropterin pyrophosphokinase | 6-hydroxymethyl dihydropterin + ATP → 6-hydroxymethyl-dihydropterin pyrophosphate + AMP + H+ | cytosol | 2.7.6.3 | - | -
GTPCII2: GTP cyclohydrolase II (25drapp) | GTP + 3 H2O → 2,5-Diamino-6-(ribosylamino)-4-(3H)-pyrimidinone 5'-phosphate + Formate + 2 H+ + Diphosphate | cytosol | 3.5.4.25 | - | -
DHPPDA2: Diaminohydroxyphosphoribosylaminopryrimidine deaminase (25drapp) | 2,5-Diamino-6-(ribosylamino)-4-(3H)-pyrimidinone 5'-phosphate + H+ + H2O → 5-Amino-6-(5'-phosphoribosylamino)uracil + Ammonium | cytosol | 3.5.4.26 | WP_091799136.1 or WP_091808489.1 | -
APRAUR: 5-amino-6-(5-phosphoribosylamino)uracil reductase | 5-Amino-6-(5'-phosphoribosylamino)uracil + H+ + Nicotinamide adenine dinucleotide phosphate - reduced → 5-Amino-6-(5'-phosphoribitylamino)uracil + Nicotinamide adenine dinucleotide phosphate | cytosol | 1.1.1.193 | WP_091796931.1 or WP_091799136.1 | -
PMDPHT: Pyrimidine phosphatase | 5-Amino-6-(5'-phosphoribitylamino)uracil + H2O → 4-(1-D-Ribitylamino)-5-aminouracil + Phosphate | cytosol | 3.1.3.- | - | -
GTPDPK: GTP diphosphokinase | ATP + GTP → AMP + Guanosine 3'-diphosphate 5'-triphosphate + H+ | cytosol | 2.7.6.5 | WP_091798982.1 or WP_091809953.1 | -
GDPTPDP: Guanosine 3'-diphosphate 5'-triphosphate 3'-diphosphatase | Guanosine 3'-diphosphate 5'-triphosphate + H2O → GTP + Diphosphate | cytosol | 3.1.7.2 | WP_091809102.1 | -
HMPK1: Hydroxymethylpyrimidine kinase (ATP) | 4-Amino-5-hydroxymethyl-2-methylpyrimidine + ATP → 4-Amino-2-methyl-5-phosphomethylpyrimidine + ADP + H+ | cytosol | 2.7.1.49 | WP_091803258.1 | -
PMPK: Phosphomethylpyrimidine kinase | 4-Amino-2-methyl-5-phosphomethylpyrimidine + ATP → 2-Methyl-4-amino-5-hydroxymethylpyrimidine diphosphate + ADP | cytosol | 2.7.4.7 | WP_091803258.1 | -
ICHORS: Isochorismate synthase | Chorismate ⇌ Isochorismate | cytosol | 5.4.4.2 | WP_091809887.1 | -
ICHORT: Isochorismatase | H2O + Isochorismate → 2,3-Dihydro-2,3-dihydroxybenzoate + Pyruvate | cytosol | 3.3.2.1 | WP_091809543.1 | -
DHBD: 2,3-dihydro-2,3-dihydroxybenzoate dehydrogenase | 2,3-Dihydro-2,3-dihydroxybenzoate + Nicotinamide adenine dinucleotide ⇌ 2,3-Dihydroxybenzoate + H+ + Nicotinamide adenine dinucleotide - reduced | cytosol | 1.3.1.28 | WP_091806208.1 or WP_091809540.1 | -
DHBS: 2,3-dihydroxybenzoate adenylate synthase | 2,3-Dihydroxybenzoate + ATP + H+ → (2,3-Dihydroxybenzoyl)adenylate + Diphosphate | cytosol | 2.7.7.58 | WP_091809542.1 | -
ENTCS: Enterochelin synthase | 3 (2,3-Dihydroxybenzoyl)adenylate + 3 L-seryl-AMP → 6 AMP + Enterochelin + 9 H+ | cytosol | - | WP_091809367.1 | -
MOHMT: 3-methyl-2-oxobutanoate hydroxymethyltransferase | 3-Methyl-2-oxobutanoate + H2O + 5,10-Methylenetetrahydrofolate → 2-Dehydropantoate + 5,6,7,8-Tetrahydrofolate | cytosol | 2.1.2.11 | WP_091810852.1 | -
DPR: 2-dehydropantoate 2-reductase | 2-Dehydropantoate + H+ + Nicotinamide adenine dinucleotide phosphate - reduced → Nicotinamide adenine dinucleotide phosphate + (R)-Pantoate | cytosol | 1.1.1.169 | WP_091807912.1 | -
NADDP: NAD diphosphatase | H2O + Nicotinamide adenine dinucleotide → AMP + 2 H+ + NMN | cytosol | 3.6.1.9 | WP_091799664.1 or WP_091810316.1 | -
NMNAT: Nicotinamide-nucleotide adenylyltransferase | ATP + H+ + NMN → Nicotinamide adenine dinucleotide + Diphosphate | cytosol | 2.7.7.18 | WP_091810383.1 | -
NADK: NAD kinase | ATP + Nicotinamide adenine dinucleotide → ADP + H+ + Nicotinamide adenine dinucleotide phosphate | cytosol | 2.7.1.23 | WP_091810228.1 | -
NADN: NAD nucleosidase | H2O + Nicotinamide adenine dinucleotide → ADPribose + H+ + Nicotinamide | cytosol | 3.5.1.- | - | -
NNAM: Nicotinamidase | H2O + Nicotinamide → Nicotinate + Ammonium | cytosol | 3.5.1.19 | WP_091806902.1 | -
NADS1: NAD synthase (nh3) | ATP + Deamino-NAD+ + Ammonium → AMP + H+ + Nicotinamide adenine dinucleotide + Diphosphate | cytosol | 6.3.1.5 | WP_091810847.1 | -
RNMK: Ribosylnicotinamide kinase | ATP + N Ribosylnicotinamide C11H15N2O5 → ADP + H+ + NMN | cytosol | 2.7.1.22 | WP_091802782.1 | -
SERASr: (L-seryl)adenylate synthase | ATP + H+ + L-Serine ⇌ Diphosphate + L-seryl-AMP | cytosol | - | WP_091809548.1 | -

Genes: WP_091806785.1, WP_091805755.1, WP_091808022.1, WP_091806457.1, WP_091809439.1, WP_091802927.1, WP_091807063.1, WP_091796931.1, WP_091799136.1, WP_091802966.1, WP_091809049.1, WP_091800573.1, WP_091803919.1, WP_091805129.1, WP_091800558.1, WP_091799600.1, WP_091809077.1, WP_091799555.1, WP_091803363.1, WP_091803934.1, WP_091795011.1, WP_091806208.1, WP_091809540.1, WP_091809542.1, WP_091798482.1, WP_091801838.1, WP_091802948.1, WP_091808489.1, WP_091803847.1, WP_091807941.1, WP_091809041.1, WP_091798097.1, WP_091798103.1, WP_091809220.1, WP_091809764.1, WP_091795816.1, WP_091797310.1, WP_091798437.1, WP_091803592.1, WP_091798683.1, WP_091800786.1, WP_091809981.1, WP_091809766.1, WP_091807912.1, WP_091800120.1, WP_091796094.1, WP_091809367.1, WP_091798972.1, WP_091805973.1, WP_091805097.1, WP_091795675.1, WP_091797983.1, WP_091803737.1, WP_091809920.1, WP_091797616.1, WP_091801811.1, WP_091801926.1, WP_091807685.1, WP_091809102.1, WP_091805365.1, WP_091801792.1, WP_091807373.1, WP_091809193.1, WP_091800151.1, WP_091803844.1, WP_091798982.1, WP_091809953.1, WP_091801795.1, WP_091803258.1, WP_091803388.1, WP_091809887.1, WP_091809543.1, WP_091799643.1, WP_091805340.1, WP_091800125.1, WP_091803058.1, WP_091800340.1, WP_091803061.1, WP_091810852.1, WP_091803366.1, WP_091799664.1, WP_091810316.1, WP_091810228.1, WP_091810847.1, WP_091810383.1, WP_091806902.1, WP_091800928.1, WP_091802522.1, WP_091801894.1, WP_091803463.1, WP_091801845.1, WP_091802964.1, WP_091803970.1, WP_091806432.1, WP_091806970.1, WP_091801159.1, WP_091802969.1, WP_091801802.1, WP_091808108.1, WP_091808483.1, WP_091796114.1, WP_091806814.1, WP_091799856.1, WP_091801226.1, WP_091800570.1, WP_091806214.1, WP_091808109.1, WP_091808112.1, WP_091802782.1, WP_091809548.1, WP_091808582.1, WP_091795968.1, WP_091801842.1, WP_091795712.1, WP_091803307.1, WP_091803246.1, WP_091803251.1, WP_091799775.1, WP_091803243.1, WP_091801797.1, WP_091810334.1, WP_091798707.1